Protoheme biosynthesis in Sporisorium reilianum SRZ2

Class: Porphyrin-containing compound metabolism. Proteins placed by automatic annotation (unreviewed entries).

Other members. Genes: sr14433 (E7A3G3)
